Chlorella Ohadii GEM (fayazsoleymani/c_ohadii_GEM): chorismate biosynthesis from 3-dehydroquinate
Organism: Chlorella ohadii
5 reactions and 6 genes.

reaction | equation | compartment | EC | gene rule | PMID
SHIKIMATE-KINASE-RXN: shikimate kinase | ATP + shikimate → ADP + H+ + shikimate 3-phosphate | mitochondrion | 2.7.1.71 | KAI7842376.1 | -
2.5.1.19-RXN: 5-enolpyruvoylshikimate-3-phosphate synthase;3-phosphoshikimate 1-carboxyvinyltransferase_mitochondrion | shikimate 3-phosphate + phosphoenolpyruvate → phosphate + 5-enolpyruvoyl-shikimate 3-phosphate | mitochondrion | 2.5.1.19 | KAI7840049.1 or KAI7839611.1 | -
CHORISMATE-SYNTHASE-RXN: chorismate synthase | 5-enolpyruvoyl-shikimate 3-phosphate → phosphate + chorismate | mitochondrion | 4.2.3.5 | KAI7836348.1 or KAI7836349.1 | -
3-DEHYDROQUINATE-DEHYDRATASE-RXN: dehydroquinate dehydratase;3-dehydroquinate dehydratase | 3-dehydroquinate → 3-dehydroshikimate + H2O | cytoplasm | 4.2.1.10 | KAI7844252.1 | -
SHIKIMATE-5-DEHYDROGENASE-RXN: shikimate dehydrogenase;shikimate 5-dehydrogenase | 3-dehydroshikimate + NADPH + H+ → NADP+ + shikimate | cytoplasm | 1.1.1.25 | KAI7844252.1 | -